Pathway: Ascorbate and aldarate metabolism - Halobacillus halophilus
KEGG pathway hhd00053
Organism: Halobacillus halophilus (Prokaryotes > Bacteria > Bacilli > Halobacillus)
Genes are placed on KEGG's reference pathway by orthology. The organism may not use every step.
Class: Metabolism > Carbohydrate metabolism

[Reactions]
  Ascorbate => L-Ascorbate 6-phosphate. Protein N(pi)-phospho-L-histidine + Ascorbate <=> Protein histidine + L-Ascorbate 6-phosphate (R07671, EC 2.7.1.194). Catalysed by ascorbate PTS system EIIB component: HBHAL_4344; ascorbate PTS system EIIC component: HBHAL_4345.
  L-Galactose => L-Galactono-1,4-lactone. L-Galactose + NAD+ <=> L-Galactono-1,4-lactone + NADH + H+ (R07675, EC 1.1.1.122). Catalysed by D-threo-aldose 1-dehydrogenase: HBHAL_2698.
  D-Glucuronolactone <=> D-Glucarate. D-Glucuronolactone + NAD+ + 2 H2O <=> D-Glucarate + NADH + H+ (R02957, EC 1.2.1.3). Catalysed by aldehyde dehydrogenase (NAD+): HBHAL_1329, HBHAL_2984, HBHAL_3435.
  2,5-Dioxopentanoate <=> 2-Oxoglutarate. 2,5-Dioxopentanoate + NADP+ + H2O <=> 2-Oxoglutarate + NADPH + H+ (R00264, EC 1.2.1.3). Catalysed by aldehyde dehydrogenase (NAD+): HBHAL_1329, HBHAL_2984, HBHAL_3435.

[Compounds on the reference map, across all species]
Pyruvate; 2-Oxoglutarate; UDP-glucose; Ascorbate; GDP-mannose; myo-Inositol; UDP-glucuronate; D-Glucuronate; D-Arabinose; D-Xylulose 5-phosphate; L-Arabinose; D-Galacturonate; 2,5-Dioxopentanoate; L-Arabinonate; D-Tagaturonate; UDP-D-galacturonate; 3-Dehydro-L-gulonate; D-Arabinono-1,4-lactone; 5-Dehydro-4-deoxy-D-glucarate; 2-Dehydro-3-deoxy-L-arabinonate; L-Gulonate; D-Glucarate; D-Arabinonate; D-Galactarate; L-Gulono-1,4-lactone; Monodehydroascorbate; L-Ribulose 5-phosphate; L-Arabinono-1,4-lactone; L-Galactono-1,4-lactone; 2-Hydroxy-3-oxopropanoate; Threonate; L-Galactose; GDP-L-galactose; D-Glucuronolactone; beta-D-Glucuronoside; 3-Dehydro-L-threonate; L-xylo-Hexulonolactone; L-Xylulose 5-phosphate; 2-Dehydro-3-deoxy-D-xylonate; 2-Dehydro-3-deoxy-D-glucarate; 1-Phospho-alpha-D-galacturonate; (4R,5S)-4,5,6-Trihydroxy-2,3-dioxohexanoate; D-Glucuronate 1-phosphate; L-Xylonate; L-Lyxonate; Dehydroascorbate; Dehydro-D-arabinono-1,4-lactone; 3-Dehydro-L-gulonate 6-phosphate; L-Gulose; L-Gulose 1-phosphate; GDP-L-gulose; beta-L-Galactose 1-phosphate; L-Galactonate; L-Ascorbate 6-phosphate; D-Galactaro-1,5-lactone; D-Galactaro-1,4-lactone; L-Galactono-1,5-lactone

[Related pathways]
  Citrate cycle (TCA cycle); Pentose and glucuronate interconversions; Fructose and mannose metabolism; Amino sugar and nucleotide sugar metabolism; Glyoxylate and dicarboxylate metabolism
